7,8-dihydroneopterin triphosphate biosynthesis in Xiphophorus couchianus

Class: Cofactor biosynthesis. Proteins placed by automatic annotation (unreviewed entries).

Sub-pathway: 7,8-dihydroneopterin triphosphate from GTP
Step 1 of 1: GTP cyclohydrolase I (EC 3.5.4.16). Genes: ENSXCOG00000005802.1 (A0A3B5LI42)
  GTP + H2O = 7,8-dihydroneopterin 3'-triphosphate + formate + H(+) [RHEA:17473]
